Organism: Marchantia polymorpha
Source: MapMan bin assignment (PLAZA 5.0)

Genes assigned to this bin (2):
- Mapoly0052s0112
- Mapoly0086s0032

MapMan bin: Protein biosynthesis > organelle machinery > translation termination > peptide chain release factor (PrfA)
Identifier: 17.7.5.1
Parent bin: Protein biosynthesis > organelle machinery > translation termination
